# Glycosphingolipid biosynthesis - ganglio series - Acanthisitta chloris (rifleman)
KEGG pathway achl00604
Organism: Acanthisitta chloris (rifleman) (Eukaryotes > Animals > Birds > Passeriformes)
Genes are placed on KEGG's reference pathway by orthology. The organism may not use every step.
Class: Metabolism > Glycan biosynthesis and metabolism

Glycosphingolipid biosynthesis, ganglio series, LacCer => GT3 (module M00069, complete in this genome):
1) Lactosylceramide => GM3. CMP-N-acetylneuraminate + Lactosylceramide <=> CMP + GM3 (R05937, EC 2.4.3.9). Catalysed by lactosylceramide alpha-2,3-sialyltransferase (sialyltransferase 9): ST3GAL5 (103804293).
2) GM3 => GD3. CMP-N-acetylneuraminate + GM3 <=> CMP + GD3 (R05940, EC 2.4.3.8). Catalysed by alpha-N-acetylneuraminate alpha-2,8-sialyltransferase (sialyltransferase 8A): ST8SIA1 (103800160).
3) GD3 => GT3. CMP-N-acetylneuraminate + GD3 <=> CMP + GT3 (R05947, EC 2.4.3.8). Catalysed by alpha-N-acetyl-neuraminate alpha-2,8-sialyltransferase (sialyltransferase 8E): ST8SIA5 (103804507); alpha-N-acetylneuraminate alpha-2,8-sialyltransferase (sialyltransferase 8A): ST8SIA1.

Further reactions:
* Asialo-GM1 => GM1b. CMP-N-acetylneuraminate + Asialo-GM1 <=> CMP + GM1b (R05957, EC 2.4.3.2). Catalysed by beta-galactoside alpha-2,3-sialyltransferase (sialyltransferase 4A): ST3GAL1 (103804333); beta-galactoside alpha-2,3-sialyltransferase (sialyltransferase 4B): ST3GAL2 (103807415).
* GM1b => GD1c. CMP-N-acetylneuraminate + GM1b <=> CMP + GD1c (R05958). Catalysed by alpha-N-acetyl-neuraminate alpha-2,8-sialyltransferase (sialyltransferase 8E): ST8SIA5.
* GM1b => GD1a. CMP-N-acetylneuraminate + GM1b <=> CMP + GD1a (R05959, EC 2.4.3.7). Catalysed by N-acetylgalactosaminide alpha-2,6-sialyltransferase (sialyltransferase 7C): ST6GALNAC3 (103802638); N-acetylgalactosaminide alpha-2,6-sialyltransferase (sialyltransferase 7D): ST6GALNAC4 (103808919); N-acetylgalactosaminide alpha-2,6-sialyltransferase (sialyltransferase 7E): ST6GALNAC5 (103807262); N-acetylgalactosaminide alpha-2,6-sialyltransferase (sialyltransferase 7F): ST6GALNAC6 (103799610).
* GM1 => GD1a. CMP-N-acetylneuraminate + GM1 <=> CMP + GD1a (R05942, EC 2.4.3.2). Catalysed by beta-galactoside alpha-2,3-sialyltransferase (sialyltransferase 4A): ST3GAL1; beta-galactoside alpha-2,3-sialyltransferase (sialyltransferase 4B): ST3GAL2.
* GD1a => GT1a. CMP-N-acetylneuraminate + GD1a <=> CMP + GT1a (R05943, EC 2.4.3.-). Catalysed by alpha-N-acetyl-neuraminate alpha-2,8-sialyltransferase (sialyltransferase 8E): ST8SIA5.
* GD1a => GT1aalpha. CMP-N-acetylneuraminate + GD1a <=> CMP + GT1aalpha (R05945). Catalysed by N-acetylgalactosaminide alpha-2,6-sialyltransferase (sialyltransferase 7F): ST6GALNAC6.
* GM1 => GM2. GM1 + H2O <=> GM2 + D-Galactose (R06010, EC 3.2.1.23). Catalysed by beta-galactosidase: GLB1 (103809227).
* GM2 => GM3. GM2 + H2O <=> GM3 + N-Acetyl-D-galactosamine (R06004, EC 3.2.1.52). Catalysed by hexosaminidase: HEXB (103802908), HEXA (103806758).
* GD1b => GT1b. CMP-N-acetylneuraminate + GD1b <=> CMP + GT1b (R05949, EC 2.4.3.2). Catalysed by beta-galactoside alpha-2,3-sialyltransferase (sialyltransferase 4A): ST3GAL1; beta-galactoside alpha-2,3-sialyltransferase (sialyltransferase 4B): ST3GAL2.
* GT1b => GQ1b. CMP-N-acetylneuraminate + GT1b <=> CMP + GQ1b (R05950, EC 2.4.99.-). Catalysed by alpha-N-acetyl-neuraminate alpha-2,8-sialyltransferase (sialyltransferase 8E): ST8SIA5.
* GT1b => GQ1balpha. CMP-N-acetylneuraminate + GT1b <=> CMP + GQ1balpha (R05951). Catalysed by N-acetylgalactosaminide alpha-2,6-sialyltransferase (sialyltransferase 7F): ST6GALNAC6.

Other genes on the map:
* SLC33A1 (103802821): LOW QUALITY PROTEIN: acetyl-coenzyme [K03372; EC 2.3.1.-]

Modules complete in this genome:
* Glycosphingolipid biosynthesis, ganglio series, LacCer => GT3 (M00069)
